Tetrahydrofolate biosynthesis in Neosynechococcus sphagnicola sy1

Class: Cofactor biosynthesis. Proteins placed by automatic annotation (unreviewed entries).

Sub-pathway: 2-amino-4-hydroxy-6-hydroxymethyl-7,8-dihydropteridine diphosphate from 7,8-dihydroneopterin triphosphate
Step 3 of 4: dihydroneopterin aldolase (EC 4.1.2.25). Genes: DO97_03000 (A0A098TQB9)
  7,8-dihydroneopterin = 6-hydroxymethyl-7,8-dihydropterin + glycolaldehyde [RHEA:10540]
Step 4 of 4: 2-amino-4-hydroxy-6-hydroxymethyldihydropteridine diphosphokinase (EC 2.7.6.3). Genes: DO97_18610 (A0A098TNS1)
  6-hydroxymethyl-7,8-dihydropterin + ATP = (7,8-dihydropterin-6-yl)methyl diphosphate + AMP + H(+) [RHEA:11412]

Sub-pathway: 7,8-dihydrofolate from 2-amino-4-hydroxy-6-hydroxymethyl-7,8-dihydropteridine diphosphate and 4-aminobenzoate
Step 1 of 2: dihydropteroate synthase (EC 2.5.1.15). Genes: DO97_08425 (A0A098TIL9)
  (7,8-dihydropterin-6-yl)methyl diphosphate + 4-aminobenzoate = 7,8-dihydropteroate + diphosphate [RHEA:19949]

Not placed at a step:
Other members. Genes: DO97_19870 (A0A098TM30)
